Wnt signaling pathway - Gekko japonicus (Schlegel's Japanese gecko)
KEGG pathway gja04310
Organism: Gekko japonicus (Schlegel's Japanese gecko) (Eukaryotes > Animals > Reptiles > Squamata)
The steps and any description are KEGG's general ones. This genome's genes are matched to them by orthology.
Class: Environmental Information Processing > Signal transduction

Wnt proteins are secreted morphogens that are required for basic developmental processes, such as cell-fate specification, progenitor-cell proliferation and the control of asymmetric cell division, in many different species and organs. There are at least three different Wnt pathways: the canonical pathway, the planar cell polarity (PCP) pathway and the Wnt/Ca2+ pathway. In the canonical Wnt pathway, the major effect of Wnt ligand binding to its receptor is the stabilization of cytoplasmic beta-catenin through inhibition of the bea-catenin degradation complex. Beta-catenin is then free to enter the nucleus and activate Wnt-regulated genes through its interaction with TCF (T-cell factor) family transcription factors and concomitant recruitment of coactivators. Planar cell polarity (PCP) signaling leads to the activation of the small GTPases RHOA (RAS homologue gene-family member A) and RAC1, which activate the stress kinase JNK (Jun N-terminal kinase) and ROCK (RHO-associated coiled-coil-containing protein kinase 1) and leads to remodelling of the cytoskeleton and changes in cell adhesion and motility. WNT-Ca2+ signalling is mediated through G proteins and phospholipases and leads to transient increases in cytoplasmic free calcium that subsequently activate the kinase PKC (protein kinase C) and CAMKII (calcium calmodulin mediated kinase II) and the phosphatase calcineurin.

[Interactions and regulation (reference wiring, genes placed by orthology)]
RSPO1 group (RSPO1, RSPO2, RSPO3, 107115061 [RSPO4]) is linked to LGR4/LGR5/LGR6 (relation type not given).
RSPO1 group inhibits 107112488 [RNF43]/107112403 [RNF43] and ZNRF3.
ZNRF3 inhibits FZD3 group (FZD3, FZD4, FZD5, FZD8, FZD6, FZD7, FZD1, FZD10, FZD9, 107112952 [FZD2]).
FZD3 group acts indirectly on DVL3/DVL1/DVL2.
DVL3/DVL1/DVL2 inhibits GSK3B.
DVL3/DVL1/DVL2 binds CSNK2A2 group (CSNK2A2, CSNK2B, 107110674 [CSNK2A], 107115698 [CSNK2A]).
GSK3B binds 107109260 [FRAT2].
GSK3B inhibits CTNNB1 by phosphorylation.
107109260 [FRAT2] binds DVL3/DVL1/DVL2.
CTNNB1 activates TCF7 group (TCF7, TCF7L1, TCF7L2, LEF1).
TCF7 group induces expression of MYC, JUN, FOSL1, CCND1/CCND2/CCND3, PPARD and 107119163 [MMP7].
107112488 [RNF43]/107112403 [RNF43] inhibits FZD3 group.
PORCN activates WNT2B group (WNT2B, WNT3, WNT4, WNT5A, WNT5B, WNT6, WNT7A, WNT7B, WNT8A, WNT9B, WNT9A, WNT10B, WNT11, WNT16, WNT1, 107124065 [WNT3], 107120805 [WNT8]).
WNT2B group activates FZD3 group and LRP6/LRP5.
LRP6/LRP5 binds FZD3 group.
CER1 inhibits WNT2B group.
NOTUM/107114566 [NOTUM] inhibits WNT2B group.
SERPINF1 inhibits LRP6/LRP5.
SFRP1 group (SFRP1, SFRP2, FRZB, SFRP4, SFRP5, 107106364 [SFRP2]) inhibits WNT2B group and FZD3 group.
CXXC4 inhibits DVL3/DVL1/DVL2.
PRKACB/107117579 [PKA] binds PSEN1.
PRKACB/107117579 [PKA] inhibits GSK3B.
PRKACB/107117579 [PKA] phosphorylates CTNNB1.
PSEN1 activates CTNNB1.
CSNK1A1 binds AXIN1/AXIN2 and CTNNB1.
AXIN1/AXIN2 binds CSNK1E, DVL3/DVL1/DVL2, GSK3B, APC/APC2 and CTNNB1.
APC/APC2 binds CTNNB1 and DVL3/DVL1/DVL2.
LZTS2 inhibits CTNNB1.
MAP3K7 phosphorylates NLK/107117625 [NLK].
NLK/107117625 [NLK] inhibits TCF7 group by phosphorylation.
CHD8 inhibits CTNNB1.
RUVBL1 binds TCF7 group and CTNNB1.
SMAD4/107110886 [SMAD4] activates TCF7 group.
CREBBP/EP300 binds TCF7 group.
WIF1 inhibits WNT2B group.
DKK1 group (DKK1, DKK2, DKK4, 107123548 [DKK1_2_4]) inhibits LRP6/LRP5.
SOST inhibits LRP6/LRP5.
BAMBI activates LRP6/LRP5 and FZD3 group by binding.
BAMBI activates DVL3/DVL1/DVL2.
APCDD1/APCDD1L inhibits WNT2B group and LRP6/LRP5.
NKD1 activates DVL3/DVL1/DVL2.
NKD1 inhibits DVL3/DVL1/DVL2.
DVL3/DVL1/DVL2 acts indirectly on RAC1/RAC2/RAC3.
DVL3/DVL1/DVL2 binds VANGL1/VANGL2 and PRICKLE4 group (PRICKLE4, PRICKLE1, PRICKLE2, PRICKLE3).
PRICKLE4 group binds VANGL1/VANGL2.
RAC1/RAC2/RAC3 activates MAPK9/107114224 [JNK]/107119264 [JNK].
SENP2 inhibits DVL3/DVL1/DVL2.
TP53 acts indirectly on SIAH1.
SIAH1 binds CACYBP and CTNNB1.
CACYBP binds SKP1.
SKP1 binds TBL1XR1/TBL1X.
TBL1XR1/TBL1X binds APC/APC2.
TBL1XR1/TBL1X ubiquitinates CTNNB1.
APC/APC2 binds SKP1.
FBXW11/BTRC ubiquitinates CTNNB1.
FBXW11/BTRC binds SKP1.
SKP1 binds CUL1.
CUL1 binds RBX1.
CTNNBIP1 inhibits CTNNB1.
MCC inhibits CCAR2.
CCAR2 inhibits SIRT1.
SIRT1 inhibits CTNNB1.
CTBP1/CTBP2/107107151 [CTBP] inhibits TCF7 group.
TLE2 group (TLE2, TLE3, TLE4, TLE1, 107120596 [GRO]) inhibits TCF7 group.
CTNND2 inhibits TCF7 group.
RHOA/107124777 [RHOA]/107106083 [RHOA] acts indirectly on MAPK9/107114224 [JNK]/107119264 [JNK].
RHOA/107124777 [RHOA]/107106083 [RHOA] dissociates from DAAM1/DAAM2.
RHOA/107124777 [RHOA]/107106083 [RHOA] activates ROCK2.
DAAM1/DAAM2 binds DVL3/DVL1/DVL2.
WNT11 activates FZD3 group.
FZD3 group binds GPC4, ROR1/ROR2 and RYK.
INVS binds DVL3/DVL1/DVL2.
WNT5A/WNT5B activates FZD3 group.
FZD3 group acts indirectly on PLCB1 group (PLCB1, PLCB3, PLCB4, PLCB2).
PLCB1 group is linked to CAMK2B group (CAMK2B, CAMK2A, 107110299 [CAMK2], 107122036 [CAMK2]), PPP3CA/PPP3CC/PPP3R1 and PRKCG/107106337 [PRKCB] via Calcium cation.
PPP3CA/PPP3CC/PPP3R1 dephosphorylates NFATC1 group (NFATC1, NFATC2, NFATC3, NFATC4).

[Genes]
PORCN (107120739): porcupine homolog (Drosophila) [K00181; EC 2.3.1.250]
WNT1 (107120894): Wnt family member 1 [K03209]
WNT2B (107110304): Wnt family member 2B [K00182]
WNT3 (107125524): Wnt family member 3 [K00312]
107124065: protein Wnt-3a [K00312]
WNT4 (107116692): Wnt family member 4 [K00408]
WNT5A (107109428): Wnt family member 5A [K00444]
WNT5B (107120233): Wnt family member 5B [K00444]
WNT6 (107107564): Wnt family member 6 [K00445]
WNT7A (107118817): Wnt family member 7A [K00572]
WNT7B (107114761): Wnt family member 7B [K00572]
107120805: protein Wnt-8b [K00714]
WNT8A (107112608): Wnt family member 8A [K00714]
WNT9B (107125522): Wnt family member 9B [K01064]
WNT9A (107120477): Wnt family member 9A [K01064]
WNT10B (107120884): Wnt family member 10B [K01357]
WNT11 (107122166): Wnt family member 11 [K01384]
WNT16 (107111117): Wnt family member 16 [K01558]
CER1 (107122340): cerberus 1, DAN family BMP antagonist [K01645]
107114566: carboxylesterase notum2-like [K19882; EC 3.1.1.98]
NOTUM (107118120): NOTUM, palmitoleoyl-protein carboxylesterase [K19882; EC 3.1.1.98]
WIF1 (107114036): WNT inhibitory factor 1 [K01691]
SOST (107120473): sclerostin [K16834]
107123548: dickkopf-related protein 1-like [K02165]
DKK1 (107113867): dickkopf WNT signaling pathway inhibitor 1 [K02165]
DKK2 (107115347): dickkopf WNT signaling pathway inhibitor 2 [K02165]
DKK4 (107120327): dickkopf WNT signaling pathway inhibitor 4 [K02165]
SERPINF1 (107119406): serpin family F member 1 [K19614]
SFRP1 (107112995): secreted frizzled related protein 1 [K02166]
SFRP2 (107108580): secreted frizzled related protein 2 [K02176]
107106364: secreted frizzled-related protein 2-like [K02176]
FRZB (107106009): frizzled-related protein [K25481]
SFRP4 (107117138): secreted frizzled related protein 4 [K02185]
SFRP5 (107114441): secreted frizzled related protein 5 [K02222]
RSPO1 (107110160): R-spondin 1 [K19471]
RSPO2 (107112640): R-spondin 2 [K23097]
RSPO3 (107121806): R-spondin 3 [K23098]
107115061: R-spondin-4-like [K23099]
LGR4 (107122567): leucine rich repeat containing G protein-coupled receptor 4 [K04309]
LGR5 (107105697): leucine rich repeat containing G protein-coupled receptor 5 [K04308]
LGR6 (107114166): leucine rich repeat containing G protein-coupled receptor 6 [K08399]
107112488: E3 ubiquitin-protein ligase RNF43-like [K15694; EC 2.3.2.27]
107112403: tripartite motif-containing protein 7-like [K15694; EC 2.3.2.27]
ZNRF3 (107120797): zinc and ring finger 3 [K16273; EC 2.3.2.27]
FZD7 (107113311): frizzled class receptor 7 [K02432]
FZD1 (107114724): frizzled class receptor 1 [K02432]
107112952: frizzled-2-like [K02235]
FZD3 (107119845): frizzled class receptor 3 [K02329]
FZD4 (107124369): frizzled class receptor 4 [K02354]
FZD5 (107105894): frizzled class receptor 5 [K02375]
FZD8 (107123449): frizzled class receptor 8 [K02375]
FZD6 (107124861): frizzled class receptor 6 [K02376]
FZD10 (107106061): frizzled class receptor 10 [K02842]
FZD9 (107112434): frizzled class receptor 9 [K02842]
LRP6 (107108960): LDL receptor related protein 6 [K03068]
LRP5 (107106737): LDL receptor related protein 5 [K03068]
BAMBI (107118992): BMP and activin membrane bound inhibitor [K10162]
APCDD1 (107106453): APC down-regulated 1 [K25812]
APCDD1L (107120620): APC down-regulated 1 like [K25812]
CSNK1E (107117167): casein kinase 1 epsilon [K08960; EC 2.7.11.1]
CCDC88C (107113342): coiled-coil domain containing 88C [K25811]
DVL3 (107107424): dishevelled segment polarity protein 3 [K02353]
DVL1 (107118298): dishevelled segment polarity protein 1 [K02353]
DVL2 (107118069): dishevelled segment polarity protein 2 [K02353]
107109260: GSK-3-binding protein-like [K03096]
107110674: casein kinase II subunit alpha-like [K03097; EC 2.7.11.1]
CSNK2A2 (107114132): casein kinase 2 alpha 2 [K03097; EC 2.7.11.1]
107115698: casein kinase II subunit alpha [K03097; EC 2.7.11.1]
CSNK2B (107109804): casein kinase 2 beta [K03115]
NKD1 (107123382): naked cuticle homolog 1 [K03213]
CXXC4 (107108124): CXXC finger protein 4 [K03344]
SENP2 (107123581): SUMO1/sentrin/SMT3 specific peptidase 2 [K03345; EC 3.4.22.68]
GSK3B (107109342): glycogen synthase kinase 3 beta [K03083; EC 2.7.11.26]
CTNNB1 (107105520): catenin beta 1 [K02105]
AXIN1 (107109315): axin 1 [K02157]
AXIN2 (107105953): axin 2 [K04385]
APC (107116684): APC, WNT signaling pathway regulator [K02085]
APC2 (107116347): APC2, WNT signaling pathway regulator [K02085]
CSNK1A1 (107111650): casein kinase 1 alpha 1 [K08957; EC 2.7.11.1]
TCF7 (107125983): transcription factor 7 (T-cell specific, HMG-box) [K02620]
TCF7L1 (107117396): transcription factor 7 like 1 [K04490]
TCF7L2 (107121002): transcription factor 7 like 2 [K04491]
LEF1 (107123114): lymphoid enhancer binding factor 1 [K04492]
LZTS2 (107109677): leucine zipper tumor suppressor 2 [K26471]
CTNNBIP1 (107107380): catenin beta interacting protein 1 [K04493]
CBY1 (107117152): chibby family member 1, beta catenin antagonist [K23402]
CHD8 (107118181): chromodomain helicase DNA binding protein 8 [K04494; EC 5.6.2.-]
MCC (107116679): mutated in colorectal cancers [K26734]
CCAR2 (107113017): cell cycle and apoptosis regulator 2 [K25816]
SIRT1 (107120476): sirtuin 1 [K11411; EC 2.3.1.286]
107107151: C-terminal-binding protein 2 [K04496; EC 1.1.1.428]
CTBP1 (107109458): C-terminal binding protein 1 [K04496; EC 1.1.1.428]
CTBP2 (107119654): C-terminal binding protein 2 [K04496; EC 1.1.1.428]
107120596: transducin-like enhancer protein 1 [K04497]
TLE2 (107120595): transducin like enhancer of split 2 [K04497]
TLE3 (107116574): transducin like enhancer of split 3 [K04497]
TLE4 (107115974): transducin like enhancer of split 4 [K04497]
TLE1 (107109684): transducin like enhancer of split 1 [K04497]
CTNND2 (107105712): catenin delta 2 [K23491]
CREBBP (107109304): CREB binding protein [K04498; EC 2.3.1.48]
EP300 (107117161): E1A binding protein p300 [K04498; EC 2.3.1.48]
RUVBL1 (107122946): RuvB like AAA ATPase 1 [K04499; EC 5.6.2.4]
107110886: mothers against decapentaplegic homolog 4-like [K04501]
SMAD4 (107122009): SMAD family member 4 [K04501]
SMAD3 (107105564): SMAD family member 3 [K23605]
MAP3K7 (107114874): mitogen-activated protein kinase kinase kinase 7 [K04427; EC 2.7.11.25]
NLK (107119464): nemo like kinase [K04468; EC 2.7.11.24]
107117625: serine/threonine-protein kinase NLK2-like [K04468; EC 2.7.11.24]
MYC (107122472): v-myc avian myelocytomatosis viral oncogene homolog [K04377]
JUN (107111867): Jun proto-oncogene, AP-1 transcription factor subunit [K04448]
FOSL1 (107121082): FOS like 1, AP-1 transcription factor subunit [K04502]
CCND1 (107121511): cyclin D1 [K04503]
CCND2 (107110411): cyclin D2 [K10151]
CCND3 (107119188): cyclin D3 [K10152]
CCN4 (107126270): WNT1 inducible signaling pathway protein 1 [K22471]
PPARD (107111699): peroxisome proliferator activated receptor delta [K04504]
107119163: matrix metalloproteinase-18-like [K01397; EC 3.4.24.23]
PSEN1 (107117905): presenilin 1 [K04505; EC 3.4.23.-]
PRKACB (107117304): protein kinase cAMP-activated catalytic subunit beta [K04345; EC 2.7.11.11]
107117579: cAMP-dependent protein kinase catalytic subunit alpha [K04345; EC 2.7.11.11]
TP53 (107121079): tumor protein p53 [K04451]
SIAH1 (107124688): siah E3 ubiquitin protein ligase 1 [K04506; EC 2.3.2.27]
CACYBP (107115946): calcyclin binding protein [K04507]
SKP1 (107125984): S-phase kinase associated protein 1 [K03094]
TBL1XR1 (107118929): transducin beta like 1 X-linked receptor 1 [K04508]
TBL1X (107120434): transducin beta like 1X-linked [K04508]
FBXW11 (107106744): F-box and WD repeat domain containing 11 [K03362]
BTRC (107114452): beta-transducin repeat containing E3 ubiquitin protein ligase [K03362]
CUL1 (107119625): cullin 1 [K03347]
RBX1 (107117140): ring-box 1 [K03868; EC 2.3.2.32]
GPC4 (107126120): glypican 4 [K08110]
ROR1 (107114625): receptor tyrosine kinase like orphan receptor 1 [K05122; EC 2.7.10.1]
ROR2 (107119088): receptor tyrosine kinase like orphan receptor 2 [K05123; EC 2.7.10.1]
RYK (107113969): receptor-like tyrosine kinase [K05128; EC 2.7.10.1]
VANGL1 (107109394): VANGL planar cell polarity protein 1 [K04510]
VANGL2 (107111191): VANGL planar cell polarity protein 2 [K04510]
PRICKLE4 (107107322): prickle planar cell polarity protein 4 [K04511]
PRICKLE1 (107107117): prickle planar cell polarity protein 1 [K04511]
PRICKLE2 (107118030): prickle planar cell polarity protein 2 [K04511]
PRICKLE3 (107121339): prickle planar cell polarity protein 3 [K04511]
INVS (107112855): inversin [K19626]
DAAM1 (107120393): dishevelled associated activator of morphogenesis 1 [K04512]
DAAM2 (107122412): dishevelled associated activator of morphogenesis 2 [K04512]
107124777: Ras homolog gene family, member A [K04513]
107106083: Ras homolog gene family, member A [K04513]
RHOA (107107158): ras homolog family member A [K04513]
ROCK2 (107114818): Rho associated coiled-coil containing protein kinase 2 [K17388; EC 2.7.11.39]
RAC1 (107123053): ras-related C3 botulinum toxin substrate 1 (rho family, small GTP binding protein Rac1) [K04392]
RAC2 (107120055): ras-related C3 botulinum toxin substrate 2 (rho family, small GTP binding protein Rac2) [K07860]
RAC3 (107118111): ras-related C3 botulinum toxin substrate 3 (rho family, small GTP binding protein Rac3) [K07861]
107114224: mitogen-activated protein kinase 10 [K04440; EC 2.7.11.24]
MAPK9 (107123710): mitogen-activated protein kinase 9 [K04440; EC 2.7.11.24]
107119264: mitogen-activated protein kinase 8 [K04440; EC 2.7.11.24]
PLCB1 (107106753): phospholipase C beta 1 [K05858; EC 3.1.4.11]
PLCB3 (107115177): phospholipase C beta 3 [K05858; EC 3.1.4.11]
PLCB4 (107123894): phospholipase C beta 4 [K05858; EC 3.1.4.11]
PLCB2 (107119642): phospholipase C beta 2 [K05858; EC 3.1.4.11]
107110299: calcium/calmodulin-dependent protein kinase type II delta chain [K04515; EC 2.7.11.17]
CAMK2B (107117391): calcium/calmodulin dependent protein kinase II beta [K04515; EC 2.7.11.17]
107122036: calcium/calmodulin-dependent protein kinase type II subunit gamma-like [K04515; EC 2.7.11.17]
CAMK2A (107123332): calcium/calmodulin dependent protein kinase II alpha [K04515; EC 2.7.11.17]
PPP3CA (107105761): protein phosphatase 3 catalytic subunit alpha [K04348; EC 3.1.3.16]
PPP3CC (107113004): protein phosphatase 3 catalytic subunit gamma [K04348; EC 3.1.3.16]
PPP3R1 (107114939): protein phosphatase 3 regulatory subunit B, alpha [K06268]
107106337: protein kinase C beta type-like [K19662; EC 2.7.11.13]
PRKCG (107113125): protein kinase C gamma [K19663; EC 2.7.11.13]
NFATC1 (107111515): nuclear factor of activated T-cells 1 [K04446]
NFATC2 (107120479): nuclear factor of activated T-cells 2 [K17332]
NFATC3 (107113370): nuclear factor of activated T-cells 3 [K17333]
NFATC4 (107111704): nuclear factor of activated T-cells 4 [K17334]

[Compounds on the reference map, across all species]
Calcium cation

[Related pathways]
MAPK signaling pathway; Cell cycle; p53 signaling pathway; Ubiquitin mediated proteolysis; TGF-beta signaling pathway; Focal adhesion; Adherens junction
